A KEGG organism pathway
Organism: Paracoccidioides lutzii Pb01 (Eukaryotes > Fungi > Ascomycetes > Eurotiomycetes)
Projected from a reference pathway through KEGG orthologs, so not all of it need apply to this organism.
Only part of this genome's gene assignments is listed here.

[Genes]
  PAAG_07671 (PAAG_12445): hypothetical protein [K01247; EC 3.2.2.21]
  PAAG_07398: DNA polymerase epsilon catalytic subunit A [K02324; EC 2.7.7.7]
  PAAG_00984: DNA polymerase epsilon subunit B [K02325; EC 2.7.7.7]
  PAAG_02892: hypothetical protein [K02326; EC 2.7.7.7]
  PAAG_06601: DNA polymerase delta catalytic subunit [K02327; EC 2.7.7.7]
  PAAG_00711: DNA polymerase delta subunit 2 [K02328]
  PAAG_02528: DNA polymerase gamma [K02332; EC 2.7.7.7]
  PAAG_05160: DNA polymerase delta subunit 4 [K03505]
  PAAG_05712: N-glycosylase\/DNA lyase [K03660; EC 3.2.2.-, 4.2.99.18]
  PAAG_00923: proliferating cell nuclear antigen [K04802]
  PAAG_07651: bifunctional polynucleotide phosphatase\/kinase [K08073; EC 3.1.3.32, 2.7.1.78]
  PAAG_02767: ATFPG-1\/ATFPG-2\/ATMMH-1\/ATMMH-2\/FPG-1\/FPG-2-like protein [K10563; EC 3.2.2.23, 4.2.99.18]
  PAAG_02226: DNA ligase [K10747; EC 6.5.1.1, 6.5.1.6, 6.5.1.7]
  PAAG_00191: replication factor C subunit 1 [K10754]
  PAAG_00660: replication factor C subunit 2/4 [K10755]
  PAAG_03621: replication factor C subunit 2/4 [K10755]
  PAAG_00193: replication factor C subunit 3/5 [K10756]
  PAAG_08450: replication factor C subunit 3/5 [K10756]
  PAAG_01173: DNA-(apurinic or apyrimidinic site) lyase [K10771; EC 3.1.11.2]
  PAAG_03760: endonuclease III [K10773; EC 3.2.2.-, 4.2.99.18]
  PAAG_06653: hypothetical protein [K10863; EC 3.6.1.70, 3.6.1.71, 3.6.1.72]
  PAAG_04642: G\/U mismatch-specific DNA glycosylase [K20813; EC 3.2.2.29]
  PAAG_04866: poly polymerase family [K28005; EC 2.4.2.30]

This pathway is Base excision repair - Paracoccidioides lutzii Pb01.
KEGG pathway pbl03410
Class: Genetic Information Processing > Replication and repair
